Organism: Bacillus cereus ATCC 14579. Proteins placed by automatic annotation (unreviewed entries).

Sub-pathway: L-cysteine from L-serine
Step 1 of 2: serine O-acetyltransferase (EC 2.3.1.30). Genes: BC_0109 (Q81J60)
  L-serine + acetyl-CoA = O-acetyl-L-serine + CoA [RHEA:24560]
Step 2 of 2: cysteine synthase (EC 2.5.1.47). Genes: BC_1763 (Q81F39), BC_0075 (Q81J79)
  O-acetyl-L-serine + hydrogen sulfide = L-cysteine + acetate [RHEA:14829]

Pathway: L-cysteine biosynthesis (amino-acid biosynthesis) in Bacillus cereus ATCC 14579.
